Organism: Cucumis sativus
Source: MapMan bin assignment (MapMan store resource 536)

Genes assigned to this bin (3):
- csav3_6g010070
- csav3_6g031370
- csav3_6g047910

MapMan bin: Solute transport > carrier-mediated transport > MFS superfamily > SP family > monosaccharide transporter (AZT)
Identifier: 24.2.2.1.4
Parent bin: Solute transport > carrier-mediated transport > MFS superfamily > SP family
